Clusters of the STRING functional association network
Organism: Parageobacillus thermoglucosidasius
Each line gives the genes, then the name.

ALF09654.1, ALF09789.1, ALF11627.1, ALF11657.1, thiI, ALF11823.1 -> [2Fe-2S] cluster assembly, and tRNA thio-modification
greA, yrrO, yrrN, ALF11615.1, yrzB, yrrK, yrzL, ALF11621.1, ALF11622.1, ALF11623.1, recD2, ALF11625.1, cymR, ALF11629.1, ALF11630.1 -> Mixed, incl. Peptidase U32, and RNA capping
ALF11621.1, ALF11622.1, ALF11623.1, recD2, ALF11625.1 -> Mixed, incl. Response to endogenous stimulus, and UvrD-like helicase C-terminal domain
greA, yrrO, yrrN, ALF11615.1, yrzB, yrrK, yrzL -> Mixed, incl. Peptidase U32, and RNA capping
rplE, rplN, rplP, rpsC, rpsS, rplB -> Mixed, incl. Large ribosomal subunit, and K Homology domain, type 2
ALF08871.1, ALF08872.1, pdhA, ALF08874.1, ALF09260.1, mqo, gabD, ALF12005.1, ALF09561.1, ldh, odhA, ALF09972.1, pdhA-2, ALF10003.1, ALF10004.1, ALF10005.1, ALF10024.1, sucC, sucD, ALF10228.1, ALF10229.1, ALF10291.1, ALF10371.1, ALF10372.1, ALF10373.1, ALF12047.1, ALF10433.1, ALF10482.1, ALF10483.1, ALF10484.1, purU, ALF10961.1, ALF11073.1, ALF11187.1, ALF11188.1, ALF11189.1, pdhA-3, ALF11433.1, ALF11452.1, bfmbAb, ALF11454.1, ALF11455.1, buk, ALF11457.1, ALF11458.1, sdhB, sdhA, sdhC, mdh, ALF12129.1, citZ, pckA -> Citrate cycle (TCA cycle), and Thiamin diphosphate-binding fold
ALF08871.1, ALF08872.1, pdhA, ALF08874.1, ALF09561.1, ldh, odhA, ALF09972.1, pdhA-2, ALF10003.1, ALF10004.1, ALF10005.1, sucC, sucD, ALF10228.1, ALF10229.1, ALF10291.1, ALF10371.1, ALF10372.1, ALF10373.1, ALF12047.1, ALF10433.1, ALF10482.1, ALF10483.1, ALF10484.1, ALF11187.1, ALF11188.1, ALF11189.1, pdhA-3, ALF11452.1, bfmbAb, ALF11454.1, ALF11455.1, buk, ALF11457.1, ALF11458.1, sdhB, sdhA, sdhC, ALF12129.1, citZ -> Citrate cycle (TCA cycle), and Thiamin diphosphate-binding fold
ALF08871.1, ALF08872.1, pdhA, ALF08874.1, ldh, pdhA-2, ALF10003.1, ALF10004.1, ALF10005.1, ALF10228.1, ALF10229.1, ALF10371.1, ALF10372.1, ALF10373.1, ALF12047.1, ALF10482.1, ALF10483.1, ALF10484.1, ALF11187.1, ALF11188.1, ALF11189.1, pdhA-3, ALF11452.1, bfmbAb, ALF11454.1, ALF11455.1, buk, ALF11457.1, ALF11458.1 -> Thiamin diphosphate-binding fold, and e3 binding domain
ALF08871.1, ALF08872.1, pdhA, ALF08874.1, ldh, pdhA-2, ALF10003.1, ALF10004.1, ALF10005.1, ALF10228.1, ALF10229.1, ALF12047.1, ALF11187.1, ALF11188.1, ALF11189.1, pdhA-3 -> Citrate cycle (TCA cycle)
ALF08872.1, pdhA-2, ALF10004.1, ALF10005.1, ALF11187.1, ALF11188.1, ALF11189.1, pdhA-3 -> Citrate cycle (TCA cycle)
ALF08871.1, ldh, ALF10228.1, ALF10229.1, ALF12047.1 -> Mixed, incl. Malic oxidoreductase, and Oxalate metabolic process
ALF10371.1, ALF10372.1, ALF10373.1, ALF10482.1, ALF10483.1, ALF10484.1, ALF11452.1, bfmbAb, ALF11454.1, ALF11455.1, buk, ALF11457.1, ALF11458.1 -> Thiamin diphosphate-binding fold, and e3 binding domain
ALF11452.1, bfmbAb, ALF11454.1, ALF11455.1, buk, ALF11457.1, ALF11458.1 -> Valine, leucine and isoleucine degradation, and Acetokinase family
ALF10371.1, ALF10372.1, ALF10373.1, ALF10482.1, ALF10483.1, ALF10484.1 -> e3 binding domain, and Dehydrogenase, E1 component
ALF09561.1, odhA, ALF09972.1, sucC, sucD, ALF10291.1, ALF10433.1, sdhB, sdhA, sdhC, ALF12129.1, citZ -> Tricarboxylic acid cycle, and Acetate metabolic process
sucC, sucD, sdhB, sdhA, sdhC -> CoA-ligase, and Glucose inhibited division protein A
ALF09260.1, mqo, gabD, ALF12005.1, ALF10024.1, purU, ALF10961.1, ALF11073.1, ALF11433.1, mdh, pckA -> Mixed, incl. Malate dehydrogenase activity, and Gluconeogenesis
mqo, ALF12005.1, purU, ALF10961.1, ALF11073.1, mdh -> Mixed, incl. Malate dehydrogenase activity, and Cupin
aldA, ALF09127.1, ALF09128.1, ALF09129.1, eutD, adhA, ALF09440.1, ALF12012.1, ALF09903.1, ykwC_2, iolA, yhfP, ALF10503.1, iolA-2, ALF12061.1, ALF12079.1, ALF10863.1, ALF10868.1, ALF11201.1, ALF11212.1, ALF11259.1, ALF11809.1, ackA, ALF11820.1, ALF11831.1 -> Chloroalkane and chloroalkene degradation, and Propanoate metabolism
aldA, ALF09128.1, ALF09129.1, eutD, ALF12012.1, ALF09903.1, ykwC_2, iolA, yhfP, ALF10503.1, iolA-2, ALF12061.1, ALF12079.1, ALF10863.1, ALF10868.1, ALF11201.1, ALF11809.1, ackA, ALF11820.1, ALF11831.1 -> Propanoate metabolism, and Limonene and pinene degradation
aldA, eutD, ALF09903.1, ykwC_2, iolA, yhfP, ALF10503.1, ALF10863.1, ALF10868.1, ALF11809.1, ackA, ALF11820.1, ALF11831.1 -> Propanoate metabolism, and 3-hydroxyisobutyrate dehydrogenase-related
eutD, ALF09903.1, ALF10503.1, ALF11809.1, ackA, ALF11820.1 -> acetyl-CoA biosynthetic process, and ANL, N-terminal domain
ykwC_2, iolA, yhfP, ALF10863.1, ALF10868.1 -> Mixed, incl. Methylmalonate-semialdehyde dehydrogenase, and 3-hydroxyisobutyrate dehydrogenase-related
rpmD, rplR, rplF, rplX, rpmC, rplV -> Mixed, incl. Large ribosomal subunit, and KOW (Kyprides, Ouzounis, Woese) motif.
ALF09127.1, adhA, ALF09440.1, ALF11212.1, ALF11259.1 -> Naphthalene degradation
acdA_1, fadA, ALF08630.1, ALF09179.1, ALF09180.1, ALF11984.1, mmgC_2, ALF09182.1, ALF09564.1, ALF09565.1, ALF09731.1, ALF09975.1, ALF09976.1, ALF09977.1, ALF09978.1, ALF09979.1, ALF09980.1, ALF10049.1, ALF10252.1, fadD_1, ALF10265.1, ALF10266.1, ALF12041.1, ALF10267.1, ALF10268.1, ALF10442.1, ALF10504.1, ALF10505.1, ALF10506.1, crt_2, ALF10616.1, ALF10787.1, maoC, ALF10942.1, ALF10943.1, ALF11007.1, ALF11008.1, ALF11009.1, accB_2, ALF11011.1, ALF11012.1, acdA_2, ALF11106.1, ALF11139.1, ALF11152.1, ALF11198.1, ALF11199.1, ALF11200.1, ALF11202.1, ALF11203.1, ALF11743.1, ALF11744.1, ALF11745.1, ALF11746.1 -> Mixed, incl. Lipid oxidation, and AMP-binding enzyme C-terminal domain
acdA_1, fadA, ALF08630.1, ALF09179.1, ALF09180.1, ALF11984.1, mmgC_2, ALF09182.1, ALF09731.1, ALF10049.1, ALF10252.1, fadD_1, ALF10265.1, ALF10267.1, ALF10268.1, ALF10442.1, ALF10504.1, ALF10505.1, ALF10506.1, crt_2, ALF10616.1, ALF10787.1, ALF11007.1, ALF11008.1, ALF11009.1, accB_2, ALF11011.1, ALF11012.1, acdA_2, ALF11106.1, ALF11139.1, ALF11152.1, ALF11198.1, ALF11199.1, ALF11200.1, ALF11202.1, ALF11203.1, ALF11743.1, ALF11744.1, ALF11745.1, ALF11746.1 -> Lipid oxidation, and AMP-binding, conserved site
acdA_1, fadA, ALF08630.1, ALF09179.1, ALF09180.1, ALF11984.1, mmgC_2, ALF09182.1, ALF10049.1, ALF10252.1, ALF10265.1, ALF10267.1, ALF10268.1, ALF10442.1, ALF10504.1, ALF10505.1, ALF10506.1, crt_2, ALF10616.1, ALF10787.1, ALF11106.1, ALF11139.1, ALF11198.1, ALF11199.1, ALF11200.1, ALF11202.1, ALF11203.1, ALF11743.1, ALF11744.1, ALF11745.1 -> Lipid oxidation, and 3-hydroxyacyl-CoA dehydrogenase
fadA, ALF08630.1, ALF09180.1, ALF11984.1, mmgC_2, ALF09182.1, ALF10049.1, ALF10252.1, ALF10265.1, ALF10267.1, ALF10268.1, ALF10442.1, ALF10504.1, ALF10505.1, ALF10506.1, crt_2, ALF11139.1, ALF11198.1, ALF11199.1, ALF11200.1, ALF11202.1, ALF11203.1, ALF11743.1, ALF11744.1, ALF11745.1 -> Lipid oxidation, and 3-hydroxyacyl-CoA dehydrogenase
fadA, ALF08630.1, ALF09180.1, ALF11984.1, ALF09182.1, ALF10049.1, ALF10265.1, ALF10267.1, ALF10268.1, ALF10504.1, ALF10505.1, ALF10506.1, crt_2, ALF11139.1, ALF11198.1, ALF11199.1, ALF11200.1, ALF11202.1, ALF11203.1, ALF11745.1 -> Lipid oxidation, and 3-hydroxyacyl-CoA dehydrogenase
fadA, ALF08630.1, ALF09180.1, ALF11984.1, ALF09182.1, ALF10265.1, ALF10268.1, ALF10506.1, ALF11139.1, ALF11745.1 -> Fatty acid degradation
fadA, ALF08630.1, ALF09180.1, ALF09182.1, ALF10506.1 -> Thiolase, and 3-hydroxyacyl-CoA dehydrogenase, C-terminal
ALF10049.1, ALF10267.1, ALF10504.1, ALF10505.1, crt_2, ALF11198.1, ALF11199.1, ALF11200.1, ALF11202.1, ALF11203.1 -> Enoyl-CoA hydratase/isomerase, and 3-hydroxyacyl-CoA dehydrogenase
ALF10049.1, ALF10267.1, ALF11198.1, ALF11199.1, ALF11200.1 -> 3-hydroxyacyl-CoA dehydrogenase, and Enoyl-CoA hydratase/isomerase, conserved site
ALF10504.1, ALF10505.1, crt_2, ALF11202.1, ALF11203.1 -> Caprolactam degradation, and Enoyl-CoA hydratase, C-terminal
mmgC_2, ALF10252.1, ALF10442.1, ALF11743.1, ALF11744.1 -> Electron transfer flavoprotein domain, and Acyl-CoA dehydrogenase/oxidase, N-terminal domain superfamily
ALF11007.1, ALF11008.1, accB_2, ALF11011.1, ALF11012.1, acdA_2 -> Mixed, incl. Ligase activity, forming carbon-carbon bonds, and Acetyl-CoA carboxylase
ALF09975.1, ALF09976.1, ALF09978.1, ALF09979.1, ALF09980.1 -> Mixed, incl. HTH-type transcriptional repressor KstR2, C-terminal, and Phosphotransferase enzyme family
icmF, ALF11438.1, ALF11439.1, ALF11445.1, ALF11446.1, ALF11447.1 -> Methylmalonyl-CoA mutase, and Glyoxalase-like domain
fabZ, acpS, ALF09395.1, ALF09396.1, ALF09397.1, ALF09398.1, ALF09571.1, fabL, fabHA, fabF, fabI, ALF09886.1, ALF09887.1, ALF09888.1, ALF09889.1, ALF09890.1, ALF09891.1, ALF09892.1, ALF09973.1, ALF09987.1, fabD, ALF10121.1, ALF10501.1, ALF10848.1, ALF11196.1, accC1, accB_1, accA, accD, fabG-2 -> Fatty acid biosynthesis, and acetyl-CoA carboxylase complex
